Nanoarchaeota archaeon YN1
==========================

Carbohydrate-active enzymes of this genome, by CAZy family (locus or protein name [GenBank protein]).
Taxonomy ID: 2026764
Lineage: cellular organisms; Archaea; Nanobdellati; Nanobdellota; unclassified Nanobdellota
Glycoside Hydrolases (GH) in 4 proteins; GlycosylTransferases (GT) in 23 proteins

GH1 (2): YN1_8690 [BFI73882.1]; YN1_3400 (fragment) [BFI73353.1]
GH57 (1): YN1_4150 [BFI73428.1]
GH133 (1): YN1_4130 [BFI73426.1]
GT2 (10): YN1_0500 [BFI73063.1]; YN1_1180 [BFI73131.1]; YN1_7210 [BFI73734.1]; YN1_5330 [BFI73546.1]; YN1_3000 [BFI73313.1]; YN1_5350 [BFI73548.1]; YN1_7460 [BFI73759.1]; YN1_7420 [BFI73755.1]; YN1_7450 [BFI73758.1]; YN1_4930 [BFI73506.1]
GT3 (1): YN1_4180 [BFI73431.1]
GT4 (8): YN1_7320 [BFI73745.1]; YN1_1860 [BFI73199.1]; YN1_4140 [BFI73427.1]; YN1_6360 [BFI73649.1]; YN1_6330 [BFI73646.1]; YN1_7200 [BFI73733.1]; YN1_6350 (fragment) [BFI73648.1]; YN1_7430 [BFI73756.1]
GT35 (1): YN1_2400 (fragment) [BFI73253.1]
GTnc (3): YN1_7360 [BFI73749.1]; YN1_7490 (fragment) [BFI73762.1]; YN1_6340 [BFI73647.1]